A KEGG organism pathway
Organism: Paludisphaera borealis (Prokaryotes > Bacteria > Planctomycetota > Paludisphaera)
The steps and any description are KEGG's general ones. This genome's genes are matched to them by orthology.

## Reaction sequence 1 (genes listed for only part of it)
Step 1: Pyruvate => (R)-2-Methylmalate. Reaction R07399. No gene is listed for this step.
Step 2: (R)-2-Methylmalate <=> 2-Methylmaleate. (R)-2-Methylmalate <=> 2-Methylmaleate + H2O (R03896, EC 4.2.1.35). Catalysed by 3-isopropylmalate/(R)-2-methylmalate dehydratase large subunit: leuC (BSF38_05787); 3-isopropylmalate/(R)-2-methylmalate dehydratase small subunit: leuD1 (BSF38_05788).
Step 3: 2-Methylmaleate <=> D-erythro-3-Methylmalate. 2-Methylmaleate + H2O <=> D-erythro-3-Methylmalate (R03898, EC 4.2.1.35). Catalysed by 3-isopropylmalate/(R)-2-methylmalate dehydratase large subunit: leuC; 3-isopropylmalate/(R)-2-methylmalate dehydratase small subunit: leuD1.
Step 4: D-erythro-3-Methylmalate <=> 2-Oxobutanoate. 2-Oxobutanoate + CO2 + NADH + H+ <=> D-erythro-3-Methylmalate + NAD+ (R00994, EC 1.1.1.85). Catalysed by 3-isopropylmalate dehydrogenase: dmlA (BSF38_04834).

## Further reactions
- Pyruvate => Parapyruvate. Parapyruvate <=> 2 Pyruvate (R00008, EC 4.1.3.17). Catalysed by 4-hydroxy-4-methyl-2-oxoglutarate aldolase: BSF38_04973.
- Pyruvate => (S)-2-Acetolactate. (S)-2-Acetolactate + CO2 <=> 2 Pyruvate (R00226, EC 2.2.1.6). Catalysed by acetolactate synthase I/II/III large subunit: ilvG (BSF38_01224), ilvB (BSF38_02440); acetolactate synthase I/III small subunit: ilvH (BSF38_05610).
- (S)-2-Acetolactate => (R)-Acetoin. (S)-2-Acetolactate <=> (R)-Acetoin + CO2 (R02948, EC 4.1.1.5). Catalysed by acetolactate decarboxylase: alsD (BSF38_03285).
- Itaconate <=> Itaconyl-CoA. ATP + Itaconate + CoA <=> ADP + Orthophosphate + Itaconyl-CoA (R02404, EC 6.2.1.5). Catalysed by succinyl-CoA synthetase alpha subunit: sucD_4 (BSF38_04577); succinyl-CoA synthetase beta subunit: sucC (BSF38_04576).

The pathway described above: C5-Branched dibasic acid metabolism - Paludisphaera borealis
KEGG pathway pbor00660
Class: Metabolism > Carbohydrate metabolism
